Pathway: DNA replication - Dactylosporangium vinaceum NRRL B-16297
KEGG pathway dvc03030
Organism: Dactylosporangium vinaceum NRRL B-16297 (Prokaryotes > Bacteria > Actinomycetota > Dactylosporangium)
The steps and any description are KEGG's general ones. This genome's genes are matched to them by orthology.
Class: Genetic Information Processing > Replication and repair

A complex network of interacting proteins and enzymes is required for DNA replication. Generally, DNA replication follows a multistep enzymatic pathway. At the DNA replication fork, a DNA helicase (DnaB or MCM complex) precedes the DNA synthetic machinery and unwinds the duplex parental DNA in cooperation with the SSB or RPA. On the leading strand, replication occurs continuously in a 5 to 3 direction, whereas on the lagging strand, DNA replication occurs discontinuously by synthesis and joining of short Okazaki fragments. In prokaryotes, the leading strand replication apparatus consists of a DNA polymerase (pol III core), a sliding clamp (beta), and a clamp loader (gamma delta complex). The DNA primase (DnaG) is needed to form RNA primers. Normally, during replication of the lagging-strand DNA template, an RNA primer is removed either by an RNase H or by the 5 to 3 exonuclease activity of DNA pol I, and the DNA ligase joins the Okazaki fragments. In eukaryotes, three DNA polymerases (alpha, delta, and epsilon) have been identified. DNA primase forms a permanent complex with DNA polymerase alpha. PCNA and RFC function as a clamp and a clamp loader. FEN 1 and RNase H1 remove the RNA from the Okazaki fragments and DNA ligase I joins the DNA.

Genes:
  Dvina_17305: hypothetical protein [K02342; EC 2.7.7.7]
  Dvina_23060: 3'-5' exonuclease [K02342; EC 2.7.7.7]
  Dvina_38865: hypothetical protein [K02342; EC 2.7.7.7]
  Dvina_44685: DEDD exonuclease domain-containing protein [K02342; EC 2.7.7.7]
  dnaE (Dvina_13210): DNA polymerase III subunit alpha [K02337; EC 2.7.7.7]
  dnaE (Dvina_44045): DNA polymerase III subunit alpha [K02337; EC 2.7.7.7]
  Dvina_50800: DNA polymerase III subunit gamma and tau [K02343; EC 2.7.7.7]
  Dvina_03190: DNA polymerase III subunit delta' [K02341; EC 2.7.7.7]
  holA (Dvina_47610): DNA polymerase III subunit delta [K02340; EC 2.7.7.7]
  dnaN (Dvina_00010): DNA polymerase III subunit beta [K02338; EC 2.7.7.7]
  dnaB (Dvina_53655): replicative DNA helicase [K02314; EC 5.6.2.3]
  Dvina_46230: DNA primase [K02316; EC 2.7.7.101]
  Dvina_06835: single-stranded DNA-binding protein [K03111]
  Dvina_53680: single-stranded DNA-binding protein [K03111]
  rnhA (Dvina_02230): ribonuclease HI [K03469; EC 3.1.26.4]
  Dvina_21985: hypothetical protein [K03469; EC 3.1.26.4]
  Dvina_45150: histidine phosphatase family protein [K22316; EC 3.1.26.4, 3.1.3.73]
  Dvina_08345: ribonuclease HII [K03470; EC 3.1.26.4]
  polA (Dvina_42605): DNA polymerase I [K02335; EC 2.7.7.7]
  ligA (Dvina_07840): NAD-dependent DNA ligase LigA [K01972; EC 6.5.1.2]
  ligA (Dvina_35385): NAD-dependent DNA ligase LigA [K01972; EC 6.5.1.2]
